Organism: Rattus norvegicus (translated from human by orthology)

Regulation collected from pathway and interaction resources:
Akt1 (RAC-alpha serine/threonine-protein kinase) activates [this gene product] [PhosphoSite, SIGNOR, iPTMnet; PMID 31534226, 24981175]
Src (Proto-oncogene tyrosine-protein kinase Src) acts on [this gene product] [Kinexus; PMID 11884411, 16186108]
Fbxl6 activates [this gene product] [SIGNOR; PMID 37653031]
Myc (Myc proto-oncogene protein) activates [this gene product] [SPIKE; PMID 17093053]
Vrk2 activates [this gene product] [SIGNOR; PMID 37653031]
A0A0G2JSI8 induces transcription of [this gene product] [ExTRI, HTRIdb; PMID 8807577, 9719026, 20610535]
A0A8I5ZW83 induces transcription of [this gene product] [ExTRI, NTNU.Curated; PMID 18469187]
Foxo1 (Forkhead box protein O1) represses transcription of [this gene product] [TFactS; PMID 16492665]
Nfe2l2 (Nuclear factor erythroid 2-related factor 2) induces transcription of [this gene product] [ReMap, SIGNOR, DoRothEA confidence D; PMID 22789539]
Pax6 (Paired box protein Pax-6) induces transcription of [this gene product] [Pavlidis2021; PMID 27818314]
Binding partners, no direction known: Atg5 [SPIKE; PMID 20562859]; [this gene product] [HINT, HPRD; PMID 23965678, 31534226, 9357955]

Target: Tkt
Identifier: G3V826